Organism: Phaseolus vulgaris. Proteins placed by automatic annotation (unreviewed entries).

Sub-pathway: malonyl-CoA from acetyl-CoA
Step 1 of 1: biotin carboxylase (EC 6.3.4.14). Genes: PHAVU_002G302900g (V7CS94)
  N(6)-biotinyl-L-lysyl-[protein] + hydrogencarbonate + ATP = N(6)-carboxybiotinyl-L-lysyl-[protein] + ADP + phosphate + H(+) [RHEA:13501]
Step 1 of 1: biotin carboxylase (EC 6.3.4.14); acetyl-CoA carboxylase (EC 6.4.1.2). Genes: PHAVU_009G028700g (V7ARE3)
  N(6)-biotinyl-L-lysyl-[protein] + hydrogencarbonate + ATP = N(6)-carboxybiotinyl-L-lysyl-[protein] + ADP + phosphate + H(+) [RHEA:13501]
  hydrogencarbonate + acetyl-CoA + ATP = malonyl-CoA + ADP + phosphate + H(+) [RHEA:11308]
Step 1 of 1: acetyl-CoA carboxytransferase (EC 2.1.3.15). Genes: accD (A4GGB5), PHAVU_008G108700g (V7B3C9)
  N(6)-carboxybiotinyl-L-lysyl-[protein] + acetyl-CoA = N(6)-biotinyl-L-lysyl-[protein] + malonyl-CoA [RHEA:54728]

Pathway: malonyl-CoA biosynthesis (lipid metabolism) in Phaseolus vulgaris.
